Histidine metabolism - Agromyces marinus
KEGG pathway amau00340
Organism: Agromyces marinus (Prokaryotes > Bacteria > Actinomycetota > Agromyces)
Genes are placed on KEGG's reference pathway by orthology. The organism may not use every step.
Only part of this genome's gene assignments is listed here.
Class: Metabolism > Amino acid metabolism

## Histidine biosynthesis, PRPP => histidine (module M00026, complete in this genome)
1. 5-Phospho-alpha-D-ribose 1-diphosphate <=> 1-(5-Phospho-D-ribosyl)-ATP. 1-(5-Phospho-D-ribosyl)-ATP + Diphosphate <=> ATP + 5-Phospho-alpha-D-ribose 1-diphosphate (R01071, EC 2.4.2.17). Catalysed by ATP phosphoribosyltransferase: hisG (DSM26151_16100).
2. 1-(5-Phospho-D-ribosyl)-ATP => Phosphoribosyl-AMP. 1-(5-Phospho-D-ribosyl)-ATP + H2O <=> Phosphoribosyl-AMP + Diphosphate (R04035, EC 3.6.1.31). Catalysed by phosphoribosyl-ATP pyrophosphohydrolase: hisE (DSM26151_16110).
3. Phosphoribosyl-AMP => 5-(5-Phospho-D-ribosylaminoformimino)-1-(5-phosphoribosyl)-imidazole-4-carboxamide. Phosphoribosyl-AMP + H2O <=> 5-(5-Phospho-D-ribosylaminoformimino)-1-(5-phosphoribosyl)-imidazole-4-carboxamide (R04037, EC 3.5.4.19). Catalysed by phosphoribosyl-AMP cyclohydrolase: hisI (DSM26151_16080).
4. 5-(5-Phospho-D-ribosylaminoformimino)-1-(5-phosphoribosyl)-imidazole-4-carboxamide <=> N-(5'-Phospho-D-1'-ribulosylformimino)-5-amino-1-(5''-phospho-D-ribosyl)-4-imidazolecarboxamide (R04640, EC 5.3.1.16). Catalysed by phosphoribosyl isomerase A: hisA (DSM26151_12030).
5. N-(5'-Phospho-D-1'-ribulosylformimino)-5-amino-1-(5''-phospho-D-ribosyl)-4-imidazolecarboxamide => D-erythro-1-(Imidazol-4-yl)glycerol 3-phosphate. N-(5'-Phospho-D-1'-ribulosylformimino)-5-amino-1-(5''-phospho-D-ribosyl)-4-imidazolecarboxamide + L-Glutamine <=> D-erythro-1-(Imidazol-4-yl)glycerol 3-phosphate + 1-(5'-Phosphoribosyl)-5-amino-4-imidazolecarboxamide + L-Glutamate (R04558, EC 4.3.2.10). Catalysed by imidazole glycerol-phosphate synthase subunit HisF: hisF (DSM26151_16090); imidazole glycerol-phosphate synthase subunit HisH: hisH (DSM26151_12020).
6. D-erythro-1-(Imidazol-4-yl)glycerol 3-phosphate => 3-(Imidazol-4-yl)-2-oxopropyl phosphate. D-erythro-1-(Imidazol-4-yl)glycerol 3-phosphate <=> 3-(Imidazol-4-yl)-2-oxopropyl phosphate + H2O (R03457, EC 4.2.1.19). Catalysed by imidazoleglycerol-phosphate dehydratase: hisB (DSM26151_12010).
7. 3-(Imidazol-4-yl)-2-oxopropyl phosphate <=> L-Histidinol phosphate. L-Histidinol phosphate + 2-Oxoglutarate <=> 3-(Imidazol-4-yl)-2-oxopropyl phosphate + L-Glutamate (R03243, EC 2.6.1.9). Catalysed by histidinol-phosphate aminotransferase: hisC (DSM26151_12000), pat (DSM26151_29870).
8. L-Histidinol phosphate => L-Histidinol. L-Histidinol phosphate + H2O <=> L-Histidinol + Orthophosphate (R03013, EC 3.1.3.15). Catalysed by histidinol-phosphatase: hisN (DSM26151_18880).
9. L-Histidinol => L-Histidinal. L-Histidinol + NAD+ <=> L-Histidinal + NADH + H+ (R03012, EC 1.1.1.23). Catalysed by histidinol dehydrogenase: hisD (DSM26151_13180).
10. L-Histidinal => L-Histidine. L-Histidinal + H2O + NAD+ <=> L-Histidine + NADH + H+ (R01163, EC 1.1.1.23). Catalysed by histidinol dehydrogenase: hisD.

## Histidine degradation, histidine => N-formiminoglutamate => glutamate (module M00045, complete in this genome)
1. L-Histidine => Urocanate. L-Histidine <=> Urocanate + Ammonia (R01168, EC 4.3.1.3). Catalysed by histidine ammonia-lyase: hutH (DSM26151_26150).
2. Urocanate => 4-Imidazolone-5-propanoate. 4-Imidazolone-5-propanoate <=> Urocanate + H2O (R02914, EC 4.2.1.49). Catalysed by urocanate hydratase: hutU (DSM26151_26170).
3. 4-Imidazolone-5-propanoate => N-Formimino-L-glutamate. 4-Imidazolone-5-propanoate + H2O <=> N-Formimino-L-glutamate (R02288, EC 3.5.2.7). Catalysed by imidazolonepropionase: hutI (DSM26151_26180).
4. N-Formimino-L-glutamate => N-Formyl-L-glutamate. Reaction R02286.
5. N-Formyl-L-glutamate => L-Glutamate. Reaction R00525.
  Alternative to steps 4-5: N-Formimino-L-glutamate => L-Glutamate. N-Formimino-L-glutamate + H2O <=> L-Glutamate + Formamide (R02285, EC 3.5.3.8). Catalysed by formiminoglutamase: hutG_2 (DSM26151_26690).

## Further reactions
  Imidazole-4-acetaldehyde => Imidazole-4-acetate. Imidazole-4-acetaldehyde + NAD+ + H2O <=> Imidazole-4-acetate + NADH + H+ (R04065, EC 1.2.1.3). Catalysed by aldehyde dehydrogenase (NAD+): aldA (DSM26151_10910).

## Modules complete in this genome
  Histidine biosynthesis, PRPP => histidine (M00026)
  Histidine degradation, histidine => N-formiminoglutamate => glutamate (M00045)
